Organism: Hoylesella buccalis ATCC 35310. Proteins placed by automatic annotation (unreviewed entries).

Sub-pathway: carbamoyl phosphate from bicarbonate
Step 1 of 1: carbamoyl-phosphate synthase (glutamine-hydrolyzing) (EC 6.3.5.5). Genes: carA (HMPREF0650_0816, D1W539)
  hydrogencarbonate + L-glutamine + 2 ATP + H2O = carbamoyl phosphate + L-glutamate + 2 ADP + phosphate + 2 H(+) [RHEA:18633]
  L-glutamine + H2O = L-glutamate + NH4(+) [RHEA:15889]

Not placed at a step:
Other members. Genes: argR (HMPREF0650_0216, D1W8T7)

Pathway: L-arginine biosynthesis (amino-acid biosynthesis) in Hoylesella buccalis ATCC 35310.
